A KEGG organism pathway
Organism: Candida tropicalis (Eukaryotes > Fungi > Ascomycetes > Pichiomycetes)
Projected from a reference pathway through KEGG orthologs, so not all of it need apply to this organism.

Interactions and regulation (reference wiring, genes placed by orthology)
* Key: -> activation, -| inhibition, => induced expression, =| repressed expression, --- binding, -+- dissociation, ..> indirect effect, -/- lost interaction, ... state change.
* CTRG_03685 [RAB5C]/CTRG_02617 [RAB5C] --- CTRG_04216 [PIK3C3]
* the complex of CTRG_02517 [DYNC1H]/CTRG_02518 [DYNC1H]/CTRG_05802 [DYNC1I] + CTRG_01883 [RAB7A]/CTRG_04320 [RAB7A] --- the complex of CTRG_05941 [TUBA] + CTRG_04373 [TUBB]
* CTRG_05941 [TUBA] --- CTRG_04373 [TUBB]

Genes
* CTRG_03685: GTP-binding protein ypt5 [K07889]
* CTRG_02617: vacuolar protein sorting-associated protein 21 [K07889]
* CTRG_04216: phosphatidylinositol 3-kinase VPS34 [K00914; EC 2.7.1.137]
* CTRG_04382: conserved hypothetical protein [K12182]
* CTRG_02148: vacuolar ATP synthase catalytic subunit A [K02145; EC 7.1.2.2]
* CTRG_00643: vacuolar ATP synthase subunit B [K02147]
* CTRG_01816: vacuolar ATP synthase subunit C [K02148]
* CTRG_03802: vacuolar ATP synthase subunit D [K02149]
* CTRG_00878: vacuolar ATP synthase subunit E [K02150]
* CTRG_01568: vacuolar ATP synthase subunit F [K02151]
* CTRG_01696: hypothetical protein [K02152]
* CTRG_03012: vacuolar ATP synthase subunit a [K02154]
* CTRG_03894: vacuolar ATP synthase subunit a [K02154]
* CTRG_00119: vacuolar ATP synthase subunit d [K02146]
* CTRG_00555: conserved hypothetical protein [K02144]
* CTRG_05117: vacuolar ATP synthase 16 kDa proteolipid subunit 2 [K02155]
* CTRG_02310: vacuolar ATP synthase 16 kDa proteolipid subunit [K02155]
* CTRG_03603: vacuolar ATP synthase subunit c'' [K03661]
* CTRG_01883: GTP-binding protein YPT7 [K07897; EC 3.6.5.2]
* CTRG_04320: conserved hypothetical protein [K07897; EC 3.6.5.2]
* CTRG_02517: hypothetical protein [K10413]
* CTRG_02518: hypothetical protein [K10413]
* CTRG_05802: predicted protein [K10415]
* CTRG_05941: tubulin alpha chain [K07374]
* CTRG_04373: tubulin beta chain [K07375]
* CTRG_01429: hypothetical protein [K00921; EC 2.7.1.150]
* CTRG_04489: conserved hypothetical protein [K10089]
* CTRG_05573: protein transport protein SEC61 alpha subunit [K10956]
* CTRG_04554: conserved hypothetical protein [K10956]
* CTRG_05689: protein transport protein SEC61 gamma subunit [K07342]
* CTRG_00306: predicted protein [K08054]
* CTRG_04211: cell division control protein 42 [K04392]

The pathway described above: Phagosome - Candida tropicalis
KEGG pathway ctp04145
Class: Cellular Processes > Transport and catabolism
